UDP-alpha-D-xylose biosynthesis in Rhizobacter gummiphilus

Class: Nucleotide-sugar biosynthesis. Proteins placed by automatic annotation (unreviewed entries).

Other members. Genes: A4W93_23495 (A0A1W6LEI1)
